Pathway: Valine, leucine and isoleucine degradation - Gallus gallus (chicken)
KEGG pathway gga00280
Organism: Gallus gallus (chicken) (Eukaryotes > Animals > Birds > Galliformes)
Derived from the reference map by orthology, which does not show that the pathway is active here.
Class: Metabolism > Amino acid metabolism

## Leucine degradation, leucine => acetoacetate + acetyl-CoA (module M00036, complete in this genome)
(1) L-Leucine <=> 4-Methyl-2-oxopentanoate. L-Leucine + 2-Oxoglutarate <=> 4-Methyl-2-oxopentanoate + L-Glutamate (R01090, EC 2.6.1.42). Catalysed by branched-chain amino acid aminotransferase: BCAT1 (418193).
(2) 4-Methyl-2-oxopentanoate + Enzyme N6-(lipoyl)lysine => [Dihydrolipoyllysine-residue (2-methylpropanoyl)transferase] S-(3-methylbutanoyl)dihydrolipoyllysine. 4-Methyl-2-oxopentanoate + Thiamin diphosphate <=> 3-Methyl-1-hydroxybutyl-ThPP + CO2 (R07601, EC 1.2.4.4). Catalysed by 2-oxoisovalerate dehydrogenase E1 component subunit alpha: BCKDHA (374210); 2-oxoisovalerate dehydrogenase E1 component subunit beta: BCKDHB (395375). Then: 3-Methyl-1-hydroxybutyl-ThPP + Enzyme N6-(lipoyl)lysine <=> [Dihydrolipoyllysine-residue (2-methylpropanoyl)transferase] S-(3-methylbutanoyl)dihydrolipoyllysine + Thiamin diphosphate (R07602, EC 1.2.4.4). Catalysed by 2-oxoisovalerate dehydrogenase E1 component subunit alpha: BCKDHA; 2-oxoisovalerate dehydrogenase E1 component subunit beta: BCKDHB.
(3) [Dihydrolipoyllysine-residue (2-methylpropanoyl)transferase] S-(3-methylbutanoyl)dihydrolipoyllysine => 3-Methylbutanoyl-CoA + Enzyme N6-(dihydrolipoyl)lysine. 3-Methylbutanoyl-CoA + Enzyme N6-(dihydrolipoyl)lysine <=> CoA + [Dihydrolipoyllysine-residue (2-methylpropanoyl)transferase] S-(3-methylbutanoyl)dihydrolipoyllysine (R04097, EC 2.3.1.168). Catalysed by 2-oxoisovalerate dehydrogenase E2 component (dihydrolipoyl transacylase): DBT (395374).
(4) Enzyme N6-(dihydrolipoyl)lysine => Enzyme N6-(lipoyl)lysine. Enzyme N6-(dihydrolipoyl)lysine + NAD+ <=> Enzyme N6-(lipoyl)lysine + NADH + H+ (R07618, EC 1.8.1.4). Catalysed by dihydrolipoyl dehydrogenase: DLD (417699).
(5) From the product of step 3: 3-Methylbutanoyl-CoA => 3-Methylcrotonyl-CoA. 3-Methylbutanoyl-CoA + FAD <=> 3-Methylcrotonyl-CoA + FADH2 (R04095, EC 1.3.8.4). Catalysed by isovaleryl-CoA dehydrogenase: IVD (423011).
(6) 3-Methylcrotonyl-CoA => 3-Methylglutaconyl-CoA. ATP + 3-Methylcrotonyl-CoA + HCO3- <=> ADP + Orthophosphate + 3-Methylglutaconyl-CoA (R04138, EC 6.4.1.4). Catalysed by 3-methylcrotonyl-CoA carboxylase alpha subunit: MCCC1 (424962); 3-methylcrotonyl-CoA carboxylase beta subunit: MCCC2 (427395), MCCC2L (429115).
(7) 3-Methylglutaconyl-CoA <=> (S)-3-Hydroxy-3-methylglutaryl-CoA. (S)-3-Hydroxy-3-methylglutaryl-CoA <=> 3-Methylglutaconyl-CoA + H2O (R02085, EC 4.2.1.18). Catalysed by methylglutaconyl-CoA hydratase: AUH (427269).
(8) (S)-3-Hydroxy-3-methylglutaryl-CoA => Acetoacetate. (S)-3-Hydroxy-3-methylglutaryl-CoA <=> Acetyl-CoA + Acetoacetate (R01360, EC 4.1.3.4). Catalysed by hydroxymethylglutaryl-CoA lyase: HMGCL (396316), HMGCLL1 (421886).

## Propanoyl-CoA metabolism, propanoyl-CoA => succinyl-CoA (module M00741, complete in this genome)
(1) Propanoyl-CoA => (S)-Methylmalonyl-CoA. ATP + Propanoyl-CoA + HCO3- <=> ADP + Orthophosphate + (S)-Methylmalonyl-CoA (R01859, EC 6.4.1.3). Catalysed by propionyl-CoA carboxylase alpha subunit: PCCA (418774); propionyl-CoA carboxylase beta subunit: PCCB (768706).
(2) (S)-Methylmalonyl-CoA <=> (R)-Methylmalonyl-CoA. (R)-Methylmalonyl-CoA <=> (S)-Methylmalonyl-CoA (R02765, EC 5.1.99.1). Catalysed by methylmalonyl-CoA/ethylmalonyl-CoA epimerase: MCEE (415385).
(3) (R)-Methylmalonyl-CoA <=> Succinyl-CoA (R00833, EC 5.4.99.2). Catalysed by methylmalonyl-CoA mutase: MUT (422049).

## Further reactions
* 3-Methyl-2-oxobutanoic acid + Thiamin diphosphate => 2-Methyl-1-hydroxypropyl-ThPP. 3-Methyl-2-oxobutanoic acid + Thiamin diphosphate <=> 2-Methyl-1-hydroxypropyl-ThPP + CO2 (R07599, EC 1.2.4.4). Catalysed by 2-oxoisovalerate dehydrogenase E1 component subunit alpha: BCKDHA; 2-oxoisovalerate dehydrogenase E1 component subunit beta: BCKDHB.
* 2-Methyl-1-hydroxypropyl-ThPP + Enzyme N6-(lipoyl)lysine <=> [Dihydrolipoyllysine-residue (2-methylpropanoyl)transferase] S-(2-methylpropanoyl)dihydrolipoyllysine + Thiamin diphosphate (R07600, EC 1.2.4.4). Catalysed by 2-oxoisovalerate dehydrogenase E1 component subunit alpha: BCKDHA; 2-oxoisovalerate dehydrogenase E1 component subunit beta: BCKDHB.
* (S)-3-Methyl-2-oxopentanoic acid + Thiamin diphosphate => 2-Methyl-1-hydroxybutyl-ThPP. (S)-3-Methyl-2-oxopentanoic acid + Thiamin diphosphate <=> 2-Methyl-1-hydroxybutyl-ThPP + CO2 (R07603, EC 1.2.4.4). Catalysed by 2-oxoisovalerate dehydrogenase E1 component subunit alpha: BCKDHA; 2-oxoisovalerate dehydrogenase E1 component subunit beta: BCKDHB.
* Enzyme N6-(lipoyl)lysine + 2-Methyl-1-hydroxybutyl-ThPP => [Dihydrolipoyllysine-residue (2-methylpropanoyl)transferase] S-(2-methylbutanoyl)dihydrolipoyllysine + Thiamin diphosphate. 2-Methyl-1-hydroxybutyl-ThPP + Enzyme N6-(lipoyl)lysine <=> [Dihydrolipoyllysine-residue (2-methylpropanoyl)transferase] S-(2-methylbutanoyl)dihydrolipoyllysine + Thiamin diphosphate (R07604, EC 1.2.4.4). Catalysed by 2-oxoisovalerate dehydrogenase E1 component subunit alpha: BCKDHA; 2-oxoisovalerate dehydrogenase E1 component subunit beta: BCKDHB.
* [Dihydrolipoyllysine-residue (2-methylpropanoyl)transferase] S-(2-methylbutanoyl)dihydrolipoyllysine => (S)-2-Methylbutanoyl-CoA + Enzyme N6-(dihydrolipoyl)lysine. (S)-2-Methylbutanoyl-CoA + Enzyme N6-(dihydrolipoyl)lysine <=> CoA + [Dihydrolipoyllysine-residue (2-methylpropanoyl)transferase] S-(2-methylbutanoyl)dihydrolipoyllysine (R03174, EC 2.3.1.168). Catalysed by 2-oxoisovalerate dehydrogenase E2 component (dihydrolipoyl transacylase): DBT.
* (S)-2-Methylbutanoyl-CoA => 2-Methylbut-2-enoyl-CoA. (S)-2-Methylbutanoyl-CoA + Acceptor <=> 2-Methylbut-2-enoyl-CoA + Reduced acceptor (R03172, EC 1.3.8.1, 1.3.8.5). Catalysed by butyryl-CoA dehydrogenase: ACADS (416969); short-chain 2-methylacyl-CoA dehydrogenase: ACADSB (423947).
* 2-Methylbut-2-enoyl-CoA => (2S,3S)-3-Hydroxy-2-methylbutanoyl-CoA. (2S,3S)-3-Hydroxy-2-methylbutanoyl-CoA <=> 2-Methylbut-2-enoyl-CoA + H2O (R04204, EC 4.2.1.17). Catalysed by enoyl-CoA hydratase: ECHS1 (770828); enoyl-CoA hydratase / 3-hydroxyacyl-CoA dehydrogenase / 3,2-trans-enoyl-CoA isomerase: EHHADH (424877); enoyl-CoA hydratase / long-chain 3-hydroxyacyl-CoA dehydrogenase: HADHA (395929).
* (2S,3S)-3-Hydroxy-2-methylbutanoyl-CoA <=> 2-Methylacetoacetyl-CoA. (2S,3S)-3-Hydroxy-2-methylbutanoyl-CoA + NAD+ <=> 2-Methylacetoacetyl-CoA + NADH + H+ (R04203, EC 1.1.1.178, 1.1.1.35). Catalysed by 3-hydroxyacyl-CoA dehydrogenase: HADH (420290); enoyl-CoA hydratase / 3-hydroxyacyl-CoA dehydrogenase / 3,2-trans-enoyl-CoA isomerase: EHHADH; 3-hydroxyacyl-CoA dehydrogenase / 3-hydroxy-2-methylbutyryl-CoA dehydrogenase: HSD17B10 (425758).
* 2-Methylacetoacetyl-CoA => Propanoyl-CoA + Acetyl-CoA. Propanoyl-CoA + Acetyl-CoA <=> CoA + 2-Methylacetoacetyl-CoA (R00927, EC 2.3.1.16). Catalysed by acetyl-CoA acyltransferase 2: ACAA2 (426847); acetyl-CoA acyltransferase 1: ACAA1 (770094).
* Acetyl-CoA <=> Acetoacetyl-CoA. 2 Acetyl-CoA <=> CoA + Acetoacetyl-CoA (R00238, EC 2.3.1.16, 2.3.1.9). Catalysed by acetyl-CoA C-acetyltransferase: ACAT2 (421587), ACAT1 (418968); acetyl-CoA acyltransferase 2: ACAA2; acetyl-CoA acyltransferase 1: ACAA1.
* Acetyl-CoA + Acetoacetyl-CoA => (S)-3-Hydroxy-3-methylglutaryl-CoA. (S)-3-Hydroxy-3-methylglutaryl-CoA + CoA <=> Acetyl-CoA + H2O + Acetoacetyl-CoA (R01978, EC 2.3.3.10). Catalysed by hydroxymethylglutaryl-CoA synthase: HMGCS1 (396379), HMGCS2 (424380).
* [Dihydrolipoyllysine-residue (2-methylpropanoyl)transferase] S-(2-methylpropanoyl)dihydrolipoyllysine => 2-Methylpropanoyl-CoA + Enzyme N6-(dihydrolipoyl)lysine. 2-Methylpropanoyl-CoA + Enzyme N6-(dihydrolipoyl)lysine <=> CoA + [Dihydrolipoyllysine-residue (2-methylpropanoyl)transferase] S-(2-methylpropanoyl)dihydrolipoyllysine (R02662, EC 2.3.1.168). Catalysed by 2-oxoisovalerate dehydrogenase E2 component (dihydrolipoyl transacylase): DBT.
* 2-Methylpropanoyl-CoA => 2-Methylprop-2-enoyl-CoA. 2-Methylpropanoyl-CoA + Acceptor <=> 2-Methylprop-2-enoyl-CoA + Reduced acceptor (R02661, EC 1.3.8.1, 1.3.8.5, 1.3.99.-). Catalysed by butyryl-CoA dehydrogenase: ACADS; short-chain 2-methylacyl-CoA dehydrogenase: ACADSB; isobutyryl-CoA dehydrogenase: ACAD8 (419739).
* 2-Methylprop-2-enoyl-CoA => (S)-3-Hydroxyisobutyryl-CoA. 2-Methylprop-2-enoyl-CoA + H2O <=> (S)-3-Hydroxyisobutyryl-CoA (R04224, EC 4.2.1.17). Catalysed by enoyl-CoA hydratase: ECHS1; enoyl-CoA hydratase / 3-hydroxyacyl-CoA dehydrogenase / 3,2-trans-enoyl-CoA isomerase: EHHADH; enoyl-CoA hydratase / long-chain 3-hydroxyacyl-CoA dehydrogenase: HADHA.
* (S)-3-Hydroxyisobutyryl-CoA => (S)-3-Hydroxyisobutyrate. (S)-3-Hydroxyisobutyryl-CoA + H2O <=> CoA + (S)-3-Hydroxyisobutyrate (R05064, EC 3.1.2.4). Catalysed by 3-hydroxyisobutyryl-CoA hydrolase: HIBCH (423979).
* (S)-3-Hydroxyisobutyrate <=> (S)-Methylmalonate semialdehyde. (S)-3-Hydroxyisobutyrate + NAD+ <=> (S)-Methylmalonate semialdehyde + NADH + H+ (R05066, EC 1.1.1.31). Catalysed by 3-hydroxyisobutyrate dehydrogenase: HIBADH (420632).
* (S)-Methylmalonate semialdehyde => Methylmalonate. (S)-Methylmalonate semialdehyde + NAD+ + H2O <=> Methylmalonate + NADH + H+ (R03869, EC 1.2.1.3). Catalysed by aldehyde dehydrogenase (NAD+): ALDH3A2 (417615); aldehyde dehydrogenase family 9 member A1: ALDH9A1 (424405); aldehyde dehydrogenase family 7 member A1: ALDH7A1 (426812).
* Methylmalonate => (R)-Methylmalonyl-CoA. Methylmalonate + CoA + ATP <=> (R)-Methylmalonyl-CoA + AMP + Diphosphate (R03383, EC 6.2.1.-). Catalysed by malonyl-CoA/methylmalonyl-CoA synthetase: ACSF3 (427561).
* (S)-Methylmalonate semialdehyde => Methylmalonate. Methylmalonate + Hydrogen peroxide <=> (S)-Methylmalonate semialdehyde + Oxygen + H2O (R03871, EC 1.2.3.1). Catalysed by aldehyde oxidase: AOX1 (424071), AOX2 (424072).
* 3-Methylcrotonyl-CoA <=> 3-Hydroxyisovaleryl-CoA. 3-Hydroxyisovaleryl-CoA <=> 3-Methylcrotonyl-CoA + H2O (R04137, EC 4.2.1.17). Catalysed by enoyl-CoA hydratase: ECHS1; enoyl-CoA hydratase / 3-hydroxyacyl-CoA dehydrogenase / 3,2-trans-enoyl-CoA isomerase: EHHADH; enoyl-CoA hydratase / long-chain 3-hydroxyacyl-CoA dehydrogenase: HADHA.
* Acetoacetate <=> Acetoacetyl-CoA. Succinyl-CoA + Acetoacetate <=> Succinate + Acetoacetyl-CoA (R00410, EC 2.8.3.5). Catalysed by 3-oxoacid CoA-transferase: OXCT1 (427190).
* Acetoacetate => Acetoacetyl-CoA. ATP + Acetoacetate + CoA <=> AMP + Diphosphate + Acetoacetyl-CoA (R01357, EC 6.2.1.16). Catalysed by acetoacetyl-CoA synthetase: AACS (416811).
* L-Valine <=> 3-Methyl-2-oxobutanoic acid. L-Valine + 2-Oxoglutarate <=> 3-Methyl-2-oxobutanoic acid + L-Glutamate (R01214, EC 2.6.1.42). Catalysed by branched-chain amino acid aminotransferase: BCAT1.
* (R)-3-Amino-2-methylpropanoate <=> 2-Methyl-3-oxopropanoate. (R)-3-Amino-2-methylpropanoate + Pyruvate <=> 2-Methyl-3-oxopropanoate + L-Alanine (R02050, EC 2.6.1.40). Catalysed by alanine-glyoxylate transaminase / (R)-3-amino-2-methylpropionate-pyruvate transaminase: AGXT2 (431666).
* 2-Methyl-3-oxopropanoate => Propanoyl-CoA. 2-Methyl-3-oxopropanoate + CoA + NAD+ <=> Propanoyl-CoA + CO2 + NADH + H+ (R00922, EC 1.2.1.27). Catalysed by malonate-semialdehyde dehydrogenase (acetylating) / methylmalonate-semialdehyde dehydrogenase: ALDH6A1 (423345).
* L-Isoleucine => (S)-3-Methyl-2-oxopentanoic acid. L-Isoleucine + H2O + Oxygen <=> (S)-3-Methyl-2-oxopentanoic acid + Ammonia + Hydrogen peroxide (R02197, EC 1.4.3.2). Catalysed by L-amino-acid oxidase: IL4I1 (417039).
* L-Isoleucine <=> (S)-3-Methyl-2-oxopentanoic acid. L-Isoleucine + 2-Oxoglutarate <=> (S)-3-Methyl-2-oxopentanoic acid + L-Glutamate (R02199, EC 2.6.1.42). Catalysed by branched-chain amino acid aminotransferase: BCAT1.
* L-3-Aminoisobutanoate <=> (S)-Methylmalonate semialdehyde. L-3-Aminoisobutanoate + 2-Oxoglutarate <=> (S)-Methylmalonate semialdehyde + L-Glutamate (R04188, EC 2.6.1.22). Catalysed by 4-aminobutyrate aminotransferase / (S)-3-amino-2-methylpropionate transaminase: ABAT (416642).

## Compounds on the reference map, across all species
Acetyl-CoA; Thiamin diphosphate; Succinyl-CoA; Propanoyl-CoA; L-Leucine; 3-Methyl-2-oxobutanoic acid; Acetoacetate; L-Valine; 4-Methyl-2-oxopentanoate; Acetoacetyl-CoA; 2-Methyl-3-oxopropanoate; (S)-3-Hydroxy-3-methylglutaryl-CoA; L-Isoleucine; 2-Methylpropanoyl-CoA; (S)-3-Methyl-2-oxopentanoic acid; (S)-Methylmalonyl-CoA; (R)-3-Amino-2-methylpropanoate; (R)-Methylmalonyl-CoA; Methylmalonate; 3-Methylbutanoyl-CoA; 3-Methylcrotonyl-CoA; 3-Methylglutaconyl-CoA; L-3-Aminoisobutanoate; 2-Methylacetoacetyl-CoA; 2-Methylbut-2-enoyl-CoA; 2-Methylprop-2-enoyl-CoA; (2S,3S)-3-Hydroxy-2-methylbutanoyl-CoA; Branched chain fatty acid; 3-Hydroxyisovaleryl-CoA; (S)-3-Hydroxyisobutyryl-CoA; (S)-3-Hydroxyisobutyrate; (S)-Methylmalonate semialdehyde; Enzyme N6-(lipoyl)lysine; Enzyme N6-(dihydrolipoyl)lysine; 3-Methyl-1-hydroxybutyl-ThPP; [Dihydrolipoyllysine-residue (2-methylpropanoyl)transferase] S-(3-methylbutanoyl)dihydrolipoyllysine; 2-Methyl-1-hydroxypropyl-ThPP; [Dihydrolipoyllysine-residue (2-methylpropanoyl)transferase] S-(2-methylpropanoyl)dihydrolipoyllysine; 2-Methyl-1-hydroxybutyl-ThPP; [Dihydrolipoyllysine-residue (2-methylpropanoyl)transferase] S-(2-methylbutanoyl)dihydrolipoyllysine; (S)-2-Methylbutanoyl-CoA; 3-Hydroxyisovalerate

## Modules complete in this genome
* Leucine degradation, leucine => acetoacetate + acetyl-CoA (M00036)
* Propanoyl-CoA metabolism, propanoyl-CoA => succinyl-CoA (M00741)

## Related pathways
* Citrate cycle (TCA cycle); Pyrimidine metabolism; Valine, leucine and isoleucine biosynthesis; Propanoate metabolism; Terpenoid backbone biosynthesis
